Organism: Variovorax guangxiensis. Proteins placed by automatic annotation (unreviewed entries).

Sub-pathway: N-formimidoyl-L-glutamate from L-histidine
Step 1 of 3: histidine ammonia-lyase (EC 4.3.1.3). Genes: hutH (EAH82_11345, A0A502DYF7), hutH (GGD71_004198, A0A840FLH7)
  L-histidine = trans-urocanate + NH4(+) [RHEA:21232]
Step 2 of 3: urocanate hydratase (EC 4.2.1.49). Genes: hutU (EAH82_11350, A0A502DY17), hutU (GGD71_004197, A0A840FTD6)
  4-imidazolone-5-propanoate = trans-urocanate + H2O [RHEA:13101]
Step 3 of 3: imidazolonepropionase (EC 3.5.2.7). Genes: hutI (EAH82_11370, A0A502DYH4), hutI (GGD71_004192, A0A840FVF5)
  4-imidazolone-5-propanoate + H2O = N-formimidoyl-L-glutamate [RHEA:23660]

Pathway: L-histidine degradation into L-glutamate (amino-acid degradation) in Variovorax guangxiensis.
